Organism: Solanum tuberosum
Source: MapMan bin assignment (Mercator4 v7, UniTato)

Ubiquitin-fold protein (2):
Soltu.DM.12G009130, Soltu.DM.12G009140

Regulatory factor (2):
Soltu.DM.02G004540, Soltu.DM.02G004520

Regulatory protein (1):
Soltu.DM.03G025130

E2 enzyme *(ATG10) (1):
Soltu.DM.09G015190

MapMan bin: Vesicle trafficking > autophagosome formation > expansion > ATG12-ATG5-ATG16 conjugation system
Identifier: 22.9.3.3
Parent bin: Vesicle trafficking > autophagosome formation > expansion
Child terms with annotated genes: Vesicle trafficking > autophagosome formation > expansion > ATG12-ATG5-ATG16 conjugation system > ubiquitin-fold protein *(ATG12) (2); Vesicle trafficking > autophagosome formation > expansion > ATG12-ATG5-ATG16 conjugation system > regulatory factor *(ATG5) (2); Vesicle trafficking > autophagosome formation > expansion > ATG12-ATG5-ATG16 conjugation system > regulatory protein *(ATG16) (1); Vesicle trafficking > autophagosome formation > expansion > ATG12-ATG5-ATG16 conjugation system > E2 ATG12-ubiquitin-conjugating enzyme *(ATG10) (1)
